Type IVB secretion/DNA transfer system in Sinorhizobium meliloti 1021

Genome GCF_000006965.1 (Alphaproteobacteria); 1 of 7 orthologous groups present.

- DotG, Type IVB secretion/DNA transfer system protein DotG/IcmE, contains pentapeptide repeats (COG1357): SM_RS10410 (WP_003530025.1, 241 aa)
Not found in this genome: DotC (COG6034), DotD (COG6035), DotE (COG6036), DotF (COG6037), DotH (COG6038), DotN (COG6039)
